Phospholipid metabolism in Hymenobacter lapidarius

Class: Lipid metabolism. Proteins placed by automatic annotation (unreviewed entries).

Member: acyl phosphate:glycerol-3-phosphate acyltransferase (EC 2.3.1.275). Genes: plsY (BEN47_04515, A0A1G1SVK1)
  an acyl phosphate + sn-glycerol 3-phosphate = a 1-acyl-sn-glycero-3-phosphate + phosphate [RHEA:34075]
Member: phosphate acyltransferase (EC 2.3.1.274). Genes: plsX (BEN47_00395, A0A1G1T9X7)
  a fatty acyl-[ACP] + phosphate = an acyl phosphate + holo-[ACP] [RHEA:42292]
